Organism: Parvularcula marina. Proteins placed by automatic annotation (unreviewed entries).

Sub-pathway: lipid IV(A) from (3R)-3-hydroxytetradecanoyl-[acyl-carrier-protein] and UDP-N-acetyl-alpha-D-glucosamine
Step 2 of 6: UDP-3-O-acyl-N-acetylglucosamine deacetylase (EC 3.5.1.108). Genes: lpxC (DX908_14345, A0A371R8J4)
  a UDP-3-O-[(3R)-3-hydroxyacyl]-N-acetyl-alpha-D-glucosamine + H2O = a UDP-3-O-[(3R)-3-hydroxyacyl]-alpha-D-glucosamine + acetate [RHEA:67816]
Step 6 of 6: tetraacyldisaccharide 4'-kinase (EC 2.7.1.130). Genes: lpxK (DX908_00335, A0A371REJ5)
  a lipid A disaccharide + ATP = a lipid IVA + ADP + H(+) [RHEA:67840]

Pathway: lipid IV(A) biosynthesis (glycolipid biosynthesis) in Parvularcula marina.
